Path2Models BMID000000141930: Aminobenzoate degradation
Organism: Pyrenophora teres f. teres (strain 0-1)
1 reaction and 1 gene.
The model assigns no subsystems; reactions are grouped by the KEGG pathway of their KEGG reaction, so a group may be only a fragment of its pathway. Arrows are two-way because the pipeline did not curate directions.

1. (S)-3-Hydroxybutanoyl-CoA hydro-lyase, EC 4.2.1.-, 4.2.1.116, 4.2.1.17, 4.2.1.55
   H2O + crotonoyl-CoA(4-) <=> (S)-3-hydroxybutanoyl-CoA(4-)  (intracellular)
   Genes: PTT_08706
   KEGG R03026